NAD(+) biosynthesis in Georgenia subflava

Class: Cofactor biosynthesis. Proteins placed by automatic annotation (unreviewed entries).

Sub-pathway: nicotinate D-ribonucleotide from nicotinate
Step 1 of 1: nicotinate phosphoribosyltransferase (EC 6.3.4.21). Genes: GB881_10655 (A0A6N7EQL4)
  5-phospho-alpha-D-ribose 1-diphosphate + nicotinate + ATP + H2O = nicotinate beta-D-ribonucleotide + ADP + phosphate + diphosphate [RHEA:36163]

Sub-pathway: deamido-NAD(+) from nicotinate D-ribonucleotide
Step 1 of 1: nicotinate-nucleotide adenylyltransferase (EC 2.7.7.18). Genes: nadD (GB881_03585, A0A6N7ELK8)
  nicotinate beta-D-ribonucleotide + ATP + H(+) = deamido-NAD(+) + diphosphate [RHEA:22860]

Sub-pathway: NAD(+) from deamido-NAD(+) (ammonia route)
Step 1 of 1: NAD(+) synthase (EC 6.3.1.5). Genes: nadE (GB881_18255, A0A6N7EPB0)
  deamido-NAD(+) + NH4(+) + ATP = AMP + diphosphate + NAD(+) + H(+) [RHEA:21188]
